A KEGG organism pathway
Organism: Paenibacillus protaetiae (Prokaryotes > Bacteria > Bacilli > Paenibacillus)
Projected from a reference pathway through KEGG orthologs, so not all of it need apply to this organism.

## Reactions
* Ammonia => L-Glutamine. ATP + L-Glutamate + Ammonia <=> ADP + Orthophosphate + L-Glutamine (R00253, EC 6.3.1.2). Catalysed by glutamine synthetase: glnA (ET464_06265), glnA (ET464_00070).
* L-Glutamate <=> Ammonia. L-Glutamate + NADP+ + H2O <=> 2-Oxoglutarate + Ammonia + NADPH + H+ (R00248, EC 1.4.1.13, 1.4.1.4). Catalysed by glutamate dehydrogenase (NADP+): ET464_15590; glutamate synthase (NADPH) large chain: gltB (ET464_18945); glutamate synthase (NADPH) small chain: ET464_06055.
* L-Glutamine => L-Glutamate. 2 L-Glutamate + NADP+ <=> L-Glutamine + 2-Oxoglutarate + NADPH + H+ (R00114, EC 1.4.1.13). Catalysed by glutamate synthase (NADPH) large chain: gltB; glutamate synthase (NADPH) small chain: ET464_06055.
* CO2 => HCO3-. HCO3- + H+ <=> CO2 + H2O (R10092, EC 4.2.1.1). Catalysed by carbonic anhydrase: ET464_06365; carbonic anhydrase: ET464_04865.

This pathway is Nitrogen metabolism - Paenibacillus protaetiae.
KEGG pathway pprt00910
Class: Metabolism > Energy metabolism
